Glyoxylate and dicarboxylate metabolism - Methylotuvimicrobium buryatense
KEGG pathway mbur00630
Organism: Methylotuvimicrobium buryatense (Prokaryotes > Bacteria > other Gammaproteobacteria > Methylotuvimicrobium)
Projected from a reference pathway through KEGG orthologs, so not all of it need apply to this organism.
Class: Metabolism > Carbohydrate metabolism

Photorespiration (module M00532, partly present):
(1) D-Ribulose 1,5-bisphosphate => 2-Phosphoglycolate + 3-Phospho-D-glycerate. Reaction R03140. No gene is listed for this step.
(2) 2-Phosphoglycolate => Glycolate. 2-Phosphoglycolate + H2O <=> Glycolate + Orthophosphate (R01334, EC 3.1.3.18). Catalysed by phosphoglycolate phosphatase: EQU24_04860.
(3) Glycolate + Oxygen <=> Glyoxylate + Hydrogen peroxide (R00475, EC 1.1.3.15). Catalysed by glycolate dehydrogenase FAD-linked subunit: EQU24_13600; glycolate dehydrogenase FAD-binding subunit: glcE (EQU24_13605); glycolate dehydrogenase iron-sulfur subunit: glcF (EQU24_13610), EQU24_17310.
(4) Hydrogen peroxide => Oxygen. 2 Hydrogen peroxide <=> Oxygen + 2 H2O (R00009, EC 1.11.1.6). Catalysed by catalase: EQU24_14750.
(5) From the product of step 3: Glyoxylate + L-Glutamate => 2-Oxoglutarate + Glycine. Glycine + 2-Oxoglutarate <=> Glyoxylate + L-Glutamate (R00372, EC 2.6.1.44). Catalysed by alanine-glyoxylate transaminase / serine-glyoxylate transaminase / serine-pyruvate transaminase: EQU24_04625.
Alternative to step 5: Glyoxylate => Glycine. L-Alanine + Glyoxylate <=> Pyruvate + Glycine (R00369, EC 2.6.1.44). Catalysed by alanine-glyoxylate transaminase / serine-glyoxylate transaminase / serine-pyruvate transaminase: EQU24_04625.
(6) Glycine => L-Serine. 5,10-Methylenetetrahydrofolate + Glycine + H2O <=> Tetrahydrofolate + L-Serine (R00945, EC 2.1.2.1). Catalysed by glycine hydroxymethyltransferase: EQU24_04560.
(7) L-Serine + Glyoxylate <=> Hydroxypyruvate + Glycine (R00588, EC 2.6.1.45). Catalysed by alanine-glyoxylate transaminase / serine-glyoxylate transaminase / serine-pyruvate transaminase: EQU24_04625.
(8) Hydroxypyruvate => D-Glycerate. Reaction R01388 or R01392. No gene is listed for this step.
(9) D-Glycerate => 3-Phospho-D-glycerate. Reaction R01514. No gene is listed for this step.
(10) From the product of step 7: Glycine => Ammonia. Glycine + Tetrahydrofolate + NAD+ <=> 5,10-Methylenetetrahydrofolate + Ammonia + CO2 + NADH + H+ (R01221, EC 1.4.1.27). Catalysed by glycine cleavage system P protein (glycine dehydrogenase): gcvP (EQU24_16745); dihydrolipoyl dehydrogenase: lpdA (EQU24_06085), lpdA (EQU24_11665); glycine cleavage system T protein (aminomethyltransferase): gcvT (EQU24_16740); glycine cleavage system H protein: gcvH (EQU24_09360).

Glyoxylate cycle (module M00012, partly present):
(1) Acetyl-CoA + Oxaloacetate <=> Citrate. Citrate + CoA <=> Acetyl-CoA + H2O + Oxaloacetate (R00351, EC 2.3.3.1). Catalysed by citrate synthase: EQU24_06010, gltA (EQU24_06100).
(2) Citrate <=> cis-Aconitate. Citrate <=> cis-Aconitate + H2O (R01325, EC 4.2.1.3). Catalysed by aconitate hydratase: acnA (EQU24_19870); aconitate hydratase 2 / 2-methylisocitrate dehydratase: acnB (EQU24_06015).
(3) cis-Aconitate <=> Isocitrate. Isocitrate <=> cis-Aconitate + H2O (R01900, EC 4.2.1.3). Catalysed by aconitate hydratase: acnA; aconitate hydratase 2 / 2-methylisocitrate dehydratase: acnB.
(4) Isocitrate => Glyoxylate. Reaction R00479. No gene is listed for this step.
(5) Acetyl-CoA + Glyoxylate => (S)-Malate. L-Malyl-CoA <=> Acetyl-CoA + Glyoxylate (R00473, EC 4.1.3.24). Catalysed by malyl-CoA/(S)-citramalyl-CoA lyase: EQU24_04630. Then: L-Malyl-CoA + H2O <=> (S)-Malate + CoA (R10612). No gene is listed for this reaction.
(6) (S)-Malate <=> Oxaloacetate. (S)-Malate + NAD+ <=> Oxaloacetate + NADH + H+ (R00342, EC 1.1.1.37). Catalysed by malate dehydrogenase: EQU24_04575.

Further reactions:
L-erythro-3-Methylmalyl-CoA => Propanoyl-CoA + Glyoxylate. Propanoyl-CoA + Glyoxylate <=> L-erythro-3-Methylmalyl-CoA (R00934, EC 4.1.3.24). Catalysed by malyl-CoA/(S)-citramalyl-CoA lyase: EQU24_04630.
Formate <=> CO2. Formate + NAD+ <=> H+ + CO2 + NADH (R00519, EC 1.17.1.9). Catalysed by formate dehydrogenase major subunit: EQU24_01465, EQU24_11515; formate dehydrogenase iron-sulfur subunit: EQU24_01470; formate dehydrogenase subunit delta: EQU24_01455; formate dehydrogenase subunit gamma: EQU24_01475; formate dehydrogenase beta subunit: EQU24_11510.
(S)-Malate => L-Malyl-CoA. ATP + (S)-Malate + CoA <=> ADP + Orthophosphate + L-Malyl-CoA (R01256, EC 6.2.1.9). Catalysed by malate-CoA ligase subunit alpha: sucD (EQU24_04640); malate-CoA ligase subunit beta: EQU24_04635.
Glycolate => Glyoxylate. Glycolate + Acceptor <=> Glyoxylate + Reduced acceptor (R00476, EC 1.1.99.14). Catalysed by glycolate dehydrogenase FAD-linked subunit: EQU24_13600; glycolate dehydrogenase FAD-binding subunit: glcE; glycolate dehydrogenase iron-sulfur subunit: glcF, EQU24_17310.
L-Glutamate => L-Glutamine. ATP + L-Glutamate + Ammonia <=> ADP + Orthophosphate + L-Glutamine (R00253, EC 6.3.1.2). Catalysed by glutamine synthetase: EQU24_07185.
Hydroxypyruvate <=> 2-Hydroxy-3-oxopropanoate (R01394, EC 5.3.1.22). Catalysed by hydroxypyruvate isomerase: EQU24_06520.
D-Glycerate => 2-Phospho-D-glycerate. D-Glycerate + ATP <=> 2-Phospho-D-glycerate + ADP (R08572, EC 2.7.1.165). Catalysed by glycerate 2-kinase: EQU24_04565.
Acetate => Acetyl-CoA. ATP + Acetate + CoA <=> AMP + Diphosphate + Acetyl-CoA (R00235, EC 6.2.1.1). Catalysed by acetyl-CoA synthetase: acs (EQU24_07820).
4-Hydroxy-2-oxoglutarate <=> Pyruvate + Glyoxylate (R00470, EC 4.1.3.42). Catalysed by 2-dehydro-3-deoxyphosphogluconate aldolase / (4S)-4-hydroxy-2-oxoglutarate aldolase: eda (EQU24_06105).
N-Formylderivatives => Formate. Formamide + H2O <=> Formate + Ammonia (R00524, EC 3.5.1.49). Catalysed by formamidase: EQU24_08475.

Compounds on the reference map, across all species:
Oxygen; CO2; Ammonia; Pyruvate; Acetyl-CoA; L-Glutamate; 2-Oxoglutarate; Hydrogen peroxide; Acetate; Oxaloacetate; Glycine; Succinate; Glyoxylate; Formate; L-Glutamine; L-Serine; Succinyl-CoA; Propanoyl-CoA; Glycerone phosphate; Butanoyl-CoA; (S)-Malate; Citrate; Glycolate; Hydroxypyruvate; 3-Phospho-D-glycerate; Oxalate; D-Glycerate; Glycolaldehyde; Isocitrate; Oxalyl-CoA; Acetoacetyl-CoA; cis-Aconitate; meso-Tartaric acid; 2-Phospho-D-glycerate; (S)-Methylmalonyl-CoA; Formyl-CoA; Crotonoyl-CoA; Pentanoyl-CoA; (R,R)-Tartaric acid; Dihydroxyfumarate; 2-Phosphoglycolate; 4-Hydroxy-2-oxoglutarate; 2-Hydroxy-3-oxopropanoate; D-Ribulose 1,5-bisphosphate; (R)-Methylmalonyl-CoA; Ethylene glycol; Mesaconate; 3-Ethylmalate; 3-Oxalomalate; 3-Propylmalate; Formyl phosphate; 2-Hydroxy-3-oxoadipate; 2-Hydroxy-3-oxosuccinate; trans-2,3-Epoxysuccinate; (R)-3-Hydroxybutanoyl-CoA; L-threo-3-Methylaspartate; L-Malyl-CoA; L-erythro-3-Methylmalyl-CoA; 2-Methylfumaryl-CoA; N-Formylderivatives; (2S)-Ethylmalonyl-CoA; (2S)-Methylsuccinyl-CoA; (2R)-Ethylmalonyl-CoA; D-Ribulose 1-phosphate

Modules complete in this genome:
Glycine cleavage system (M00621)

Related pathways:
Glycolysis / Gluconeogenesis; Citrate cycle (TCA cycle); Pentose phosphate pathway; Ascorbate and aldarate metabolism; Fatty acid degradation; Purine metabolism; Alanine, aspartate and glutamate metabolism; Glycine, serine and threonine metabolism; Pyruvate metabolism; Carbon fixation by Calvin cycle; Vitamin B6 metabolism; Nitrogen metabolism
